Pathway: Viral life cycle - HIV-1 - Bermanella marisrubri
KEGG pathway bmar03250
Organism: Bermanella marisrubri (Prokaryotes > Bacteria > other Gammaproteobacteria > Bermanella)
Projected from a reference pathway through KEGG orthologs, so not all of it need apply to this organism.
Only part of this genome's gene assignments is listed here.
Class: Genetic Information Processing > Information processing in viruses

[Genes]
- HF888_10845: peptidyl-prolyl cis-trans isomerase [K03767; EC 5.2.1.8]
